Pathway: Bacterial secretion system - Biomaibacter acetigenes
KEGG pathway bacg03070
Organism: Biomaibacter acetigenes (Prokaryotes > Bacteria > Clostridia > Biomaibacter)
Derived from the reference map by orthology, which does not show that the pathway is active here.
Only part of this genome's gene assignments is listed here.
Class: Environmental Information Processing > Membrane transport

Gram-negative bacteria secrete a wide range of proteins whose functions include biogenesis of organelles, such as pilli and flagella, nutrient acquisition, virulence, and efflux of drugs and other toxins. Six distinct secretion systems have been shown to mediate protein export through the inner and outer membranes of Gram-negative bacteria. These pathways are highly conserved throughout the Gram-negative bacterial species. In Gram-positive bacteria, secreted proteins are commonly translocated across the single membrane by the Sec pathway or the two-arginine (Tat) pathway.

Genes
* secD (D2962_09120): preprotein translocase subunit SecD [K03072]
* secE (D2962_15970): preprotein translocase subunit SecE [K03073]
* secF (D2962_09115): preprotein translocase subunit SecF [K03074]
* secG (D2962_12095): preprotein translocase subunit SecG [K03075]
* secY (D2962_01385): preprotein translocase subunit SecY [K03076]
* D2962_07190: signal recognition particle protein [K03106; EC 3.6.5.4]
* ftsY (D2962_07180): fused signal recognition particle receptor [K03110]
* yajC (D2962_09135): preprotein translocase subunit YajC [K03210]
* yidC (D2962_17345): YidC/Oxa1 family membrane protein insertase [K03217]
